Pyridoxal 5'-phosphate salvage in Bradyrhizobium cytisi

Class: Cofactor metabolism. Proteins placed by automatic annotation (unreviewed entries).

Sub-pathway: pyridoxal 5'-phosphate from pyridoxine 5'-phosphate
Step 1 of 1: pyridoxal 5'-phosphate synthase (EC 1.4.3.5). Genes: pdxH (FXB38_19540, A0A5S4WSG5)
  pyridoxine 5'-phosphate + O2 = pyridoxal 5'-phosphate + H2O2 [RHEA:15149]
  pyridoxamine 5'-phosphate + O2 + H2O = pyridoxal 5'-phosphate + H2O2 + NH4(+) [RHEA:15817]
